# Redox homeostasis > thiol-based redox regulation > thioredoxin activities > X-type thioredoxin

Organism: Brassica oleracea
Source: MapMan bin assignment (PLAZA 5.0)

Genes assigned to this bin (1):
- BolC6t35646H

Identifier: 10.4.3.4
Parent bin: Redox homeostasis > thiol-based redox regulation > thioredoxin activities
